MapMan bin: Phytohormone action > signalling peptides > NCRP (non-cysteine-rich-peptide) category
Species: Lupinus albus
Database: MapMan bin assignment (PLAZA 5.0)
Identifier: 11.10.1
Parent bin: Phytohormone action > signalling peptides
Child terms with annotated genes: Phytohormone action > signalling peptides > NCRP (non-cysteine-rich-peptide) category > PIP/PIPL-peptide activity (18); Phytohormone action > signalling peptides > NCRP (non-cysteine-rich-peptide) category > CLE-peptide activity (52); Phytohormone action > signalling peptides > NCRP (non-cysteine-rich-peptide) category > IMA/FEP-peptide activity (3); Phytohormone action > signalling peptides > NCRP (non-cysteine-rich-peptide) category > PNP-peptide activity (7); Phytohormone action > signalling peptides > NCRP (non-cysteine-rich-peptide) category > phytosulfokine activity (10); Phytohormone action > signalling peptides > NCRP (non-cysteine-rich-peptide) category > CEP-peptide activity (22); Phytohormone action > signalling peptides > NCRP (non-cysteine-rich-peptide) category > CIF-peptide activity (7); Phytohormone action > signalling peptides > NCRP (non-cysteine-rich-peptide) category > IDL-peptide activity (16); Phytohormone action > signalling peptides > NCRP (non-cysteine-rich-peptide) category > DVL/ROT-peptide activity (25); Phytohormone action > signalling peptides > NCRP (non-cysteine-rich-peptide) category > TDL-peptide activity (6); Phytohormone action > signalling peptides > NCRP (non-cysteine-rich-peptide) category > GLV/RGF/CLEL-peptide activity (22); Phytohormone action > signalling peptides > NCRP (non-cysteine-rich-peptide) category > CLE-TDIF-peptide activity (4)

Phytohormone action > signalling peptides > NCRP (non-cysteine-rich-peptide) category > PIP/PIPL-peptide activity (18):
Lalb_Chr02g0145301, Lalb_Chr05g0226161, Lalb_Chr05g0226171, Lalb_Chr06g0165441, Lalb_Chr06g0165451, Lalb_Chr08g0233621, Lalb_Chr08g0242781, Lalb_Chr08g0245411, Lalb_Chr11g0062761, Lalb_Chr11g0064731, Lalb_Chr11g0073031, Lalb_Chr14g0368411, Lalb_Chr16g0388911, Lalb_Chr18g0060211, Lalb_Chr20g0122711, Lalb_Chr21g0308291, Lalb_Chr21g0308311, Lalb_Chr21g0308321

Phytohormone action > signalling peptides > NCRP (non-cysteine-rich-peptide) category > CLE-peptide activity (52):
Lalb_Chr07g0180791, Lalb_Chr25g0286001, Lalb_Chr25g0286011, Lalb_Chr06g0166071, Lalb_Chr14g0367351, Lalb_Chr01g0006711, Lalb_Chr03g0034461, Lalb_Chr04g0255761, Lalb_Chr13g0302361, Lalb_Chr09g0326631, Lalb_Chr14g0365681, Lalb_Chr10g0099661, Lalb_Chr05g0217401, Lalb_Chr17g0341081, Lalb_Chr24g0393401, Lalb_Chr03g0031061, Lalb_Chr10g0100011, Lalb_Chr04g0249881, Lalb_Chr03g0031051, Lalb_Chr17g0342121, Lalb_Chr01g0016681, Lalb_Chr16g0385091, Lalb_Chr21g0319141, Lalb_Chr05g0218731, Lalb_Chr10g0105701,
Lalb_Chr09g0328641, Lalb_Chr09g0327981, Lalb_Chr24g0400421, Lalb_Chr13g0299771, Lalb_Chr12g0199741, Lalb_Chr21g0313371, Lalb_Chr02g0145981, Lalb_Chr07g0178581, Lalb_Chr22g0357621, Lalb_Chr05g0220081, Lalb_Chr01g0005951, Lalb_Chr14g0367331, Lalb_Chr04g0255771, Lalb_Chr05g0219611, Lalb_Chr06g0176581, Lalb_Chr19g0133921, Lalb_Chr14g0367341, Lalb_Chr10g0098651, Lalb_Chr05g0224961, Lalb_Chr16g0382641, Lalb_Chr01g0006721, Lalb_Chr02g0140971, Lalb_Chr09g0327991, Lalb_Chr18g0059211, Lalb_Chr10g0106131,
Lalb_Chr01g0016671, Lalb_Chr05g0213851

Phytohormone action > signalling peptides > NCRP (non-cysteine-rich-peptide) category > IMA/FEP-peptide activity (3):
- Lalb_Chr08g0234921
- Lalb_Chr08g0234931
- Lalb_Chr13g0302171

Phytohormone action > signalling peptides > NCRP (non-cysteine-rich-peptide) category > PNP-peptide activity (7):
Lalb_Chr05g0217471, Lalb_Chr06g0164351, Lalb_Chr11g0072441, Lalb_Chr13g0302131, Lalb_Chr15g0079781, Lalb_Chr21g0307451, Lalb_Chr23g0271861

Phytohormone action > signalling peptides > NCRP (non-cysteine-rich-peptide) category > phytosulfokine activity (10):
- Lalb_Chr09g0323711
- Lalb_Chr20g0109571
- Lalb_Chr02g0155181
- Lalb_Chr08g0245221
- Lalb_Chr14g0374201
- Lalb_Chr06g0164991
- Lalb_Chr22g0355741
- Lalb_Chr23g0267601
- Lalb_Chr22g0350641
- Lalb_Chr11g0062971

Phytohormone action > signalling peptides > NCRP (non-cysteine-rich-peptide) category > CEP-peptide activity (22):
- Lalb_Chr16g0378441
- Lalb_Chr16g0380461
- Lalb_Chr09g0325071
- Lalb_Chr11g0064721
- Lalb_Chr05g0215191
- Lalb_Chr05g0213221
- Lalb_Chr16g0378261
- Lalb_Chr19g0140451
- Lalb_Chr16g0388291
- Lalb_Chr09g0323081
- Lalb_Chr08g0242791
- Lalb_Chr14g0368851
- Lalb_Chr09g0333711
- Lalb_Chr05g0226641
- Lalb_Chr05g0213241
- Lalb_Chr11g0062531
- Lalb_Chr09g0333721
- Lalb_Chr05g0213231
- Lalb_Chr05g0226631
- Lalb_Chr05g0226651
- Lalb_Chr16g0378431
- Lalb_Chr16g0378251

Phytohormone action > signalling peptides > NCRP (non-cysteine-rich-peptide) category > CIF-peptide activity (7):
Lalb_Chr07g0188161, Lalb_Chr23g0267451, Lalb_Chr03g0032901, Lalb_Chr15g0083681, Lalb_Chr11g0062841, Lalb_Chr08g0245501, Lalb_Chr01g0007961

Phytohormone action > signalling peptides > NCRP (non-cysteine-rich-peptide) category > IDL-peptide activity (16):
- Lalb_Chr02g0151861
- Lalb_Chr03g0029651
- Lalb_Chr03g0035181
- Lalb_Chr04g0255041
- Lalb_Chr05g0213901
- Lalb_Chr05g0220471
- Lalb_Chr06g0161521
- Lalb_Chr08g0238521
- Lalb_Chr12g0203271
- Lalb_Chr13g0296521
- Lalb_Chr15g0079321
- Lalb_Chr16g0384051
- Lalb_Chr17g0341821
- Lalb_Chr20g0121561
- Lalb_Chr21g0305401
- Lalb_Chr22g0356751

Phytohormone action > signalling peptides > NCRP (non-cysteine-rich-peptide) category > DVL/ROT-peptide activity (25):
Lalb_Chr01g0003531, Lalb_Chr01g0018721, Lalb_Chr02g0151761, Lalb_Chr02g0152101, Lalb_Chr03g0026501, Lalb_Chr04g0251121, Lalb_Chr04g0254011, Lalb_Chr05g0212131, Lalb_Chr06g0170221, Lalb_Chr07g0177191, Lalb_Chr10g0099751, Lalb_Chr10g0101041, Lalb_Chr10g0104651, Lalb_Chr13g0304071, Lalb_Chr13g0304221, Lalb_Chr15g0084661, Lalb_Chr17g0336511, Lalb_Chr17g0341881, Lalb_Chr17g0346301, Lalb_Chr18g0044821, Lalb_Chr18g0053201, Lalb_Chr19g0137921, Lalb_Chr19g0140251, Lalb_Chr20g0112631, Lalb_Chr25g0289021

Phytohormone action > signalling peptides > NCRP (non-cysteine-rich-peptide) category > TDL-peptide activity (6):
- Lalb_Chr02g0140951
- Lalb_Chr08g0237361
- Lalb_Chr11g0069381
- Lalb_Chr12g0195981
- Lalb_Chr20g0120871
- Lalb_Chr23g0273631

Phytohormone action > signalling peptides > NCRP (non-cysteine-rich-peptide) category > GLV/RGF/CLEL-peptide activity (22):
- Lalb_Chr02g0141611
- Lalb_Chr03g0039781
- Lalb_Chr03g0041971
- Lalb_Chr04g0247741
- Lalb_Chr04g0255371
- Lalb_Chr04g0255531
- Lalb_Chr07g0179441
- Lalb_Chr07g0182851
- Lalb_Chr07g0184691
- Lalb_Chr08g0240721
- Lalb_Chr10g0099021
- Lalb_Chr10g0099171
- Lalb_Chr11g0073001
- Lalb_Chr12g0203401
- Lalb_Chr12g0203411
- Lalb_Chr12g0208001
- Lalb_Chr13g0301271
- Lalb_Chr15g0082371
- Lalb_Chr16g0379641
- Lalb_Chr17g0341471
- Lalb_Chr17g0341561
- Lalb_Chr18g0050171

Phytohormone action > signalling peptides > NCRP (non-cysteine-rich-peptide) category > CLE-TDIF-peptide activity (4):
Lalb_Chr03g0041841, Lalb_Chr18g0051961, Lalb_Chr01g0022391, Lalb_Chr07g0188171
